Pantothenate and CoA biosynthesis in Methanocorpusculum labreanum Z
Subsystem of KBase model GCF_000015765.1, a genome-scale metabolic model of Methanocorpusculum labreanum Z. It holds 11 reactions and 7 genes.
The model file names no subsystems; reactions are grouped by the subsystem or pathway that their identifiers have in BiGG, VMH, KEGG or MetaCyc, so a group may be only a fragment of its pathway.

- NADP + Pantoate <=> NADPH + H+ + 2-Dehydropantoate in the cytosol. (R)-Pantoate:NADP+ 2-oxidoreductase (EC 1.1.1.169), encoded by (ilvC [MLAB_RS00095] and ilvC [MLAB_RS03170]) or MLAB_RS01965. KEGG R02472.
- NADPH + H+ + ALCTT <=> NADP + 2,3-Dihydroxy-isovalerate in the cytosol. 2,3-Dihydroxy-3-methylbutanoate:NADP+ oxidoreductase (isomerizing) (EC 1.1.1.86), encoded by ilvC [MLAB_RS00095] and ilvC [MLAB_RS03170]. KEGG R03051.
- 2,3-Dihydroxy-isovalerate => H2O + 3-Methyl-2-oxobutanoate in the cytosol. 2,3-Dihydroxy-3-methylbutanoate hydro-lyase (EC 4.2.1.9), encoded by ilvD [MLAB_RS03225]. KEGG R01209.
- beta-Alanine + Pantoate => H2O + PAN in the cytosol. Pantothenate amidohydrolase (EC 3.5.1.22), no gene assigned. KEGG R02474.
- ATP + PAN <=> ADP + H+ + 4-phosphopantothenate in the cytosol. ATP:pantothenate 4'-phosphotransferase (EC 2.7.1.33), encoded by MLAB_RS04855. KEGG R03018.
- CTP + L-Cysteine + 4-phosphopantothenate => PPi + CMP + 2 H+ + (R)-4'-Phosphopantothenoyl-L-cysteine in the cytosol. (R)-4'-Phosphopantothenate:L-cysteine ligase (EC 6.3.2.5), encoded by coaBC [MLAB_RS04860]. KEGG R04231.
- H+ + (R)-4'-Phosphopantothenoyl-L-cysteine => CO2 + Phosphopantetheine in the cytosol. N-[(R)-4'-Phosphopantothenoyl]-L-cysteine carboxy-lyase (EC 4.1.1.36), encoded by coaBC [MLAB_RS04860]. KEGG R03269.
- ATP + Phosphopantetheine <=> PPi + Dephospho-CoA in the cytosol. ATP:pantetheine-4'-phosphate adenylyltransferase (EC 2.7.7.3), encoded by MLAB_RS05305. KEGG R03035.
- ATP + Dephospho-CoA => ADP + CoA + H+ in the cytosol. ATP:dephospho-CoA 3'-phosphotransferase (EC 2.7.1.24), encoded by MLAB_RS07235. KEGG R00130.
- 2 H+ + Phosphopantetheine + apo-ACP => H2O + ACP in the cytosol. [Acyl-carrier-protein] 4'-pantetheine-phosphohydrolase (EC 3.1.4.14), no gene assigned. KEGG R01623.
- ATP + L-Cysteine + 4-phosphopantothenate => PPi + AMP + 2 H+ + (R)-4'-Phosphopantothenoyl-L-cysteine in the cytosol. (R)-4'-Phosphopantothenate:L-cysteine ligase (EC 6.3.2.5, 6.3.2.51), encoded by coaBC [MLAB_RS04860]. KEGG R04230.

Genes: coaBC, ilvD, MLAB_RS07235, MLAB_RS05305, MLAB_RS04855, ilvC, MLAB_RS01965